Cobalamin transport and metabolism - Streptomyces nigrescens
KEGG pathway snig04980
Organism: Streptomyces nigrescens (Prokaryotes > Bacteria > Actinomycetota > Streptomyces)
The steps and any description are KEGG's general ones. This genome's genes are matched to them by orthology.
Class: Organismal Systems > Digestive system

[Interactions and regulation (reference wiring, genes placed by orthology)]
HEK616_57060 [MMAB] activates Cob(II)alamin by binding.
Cobamide coenzyme activates HEK616_46290 [MUT]/HEK616_46300 [MUT].
Cobamide coenzyme binds argK/HEK616_56860 [MMAA].
argK/HEK616_56860 [MMAA] binds HEK616_46290 [MUT]/HEK616_46300 [MUT].

[Genes]
HEK616_57060: cob(I)yrinic acid a,c-diamide adenosyltransferase [K00798; EC 2.5.1.17]
HEK616_56860: transporter [K07588; EC 3.6.5.-]
argK (HEK616_46310): ATPase/protein kinase [K07588; EC 3.6.5.-]
HEK616_46290: methylmalonyl-CoA mutase [K01847; EC 5.4.99.2]
HEK616_46300: methylmalonyl-CoA mutase [K01847; EC 5.4.99.2]
HEK616_19010: methionine synthase [K00548; EC 2.1.1.13]
